Glycerol degradation via glycerol kinase pathway in Lentzea guizhouensis

Class: Polyol metabolism. Proteins placed by automatic annotation (unreviewed entries).

Sub-pathway: sn-glycerol 3-phosphate from glycerol
Step 1 of 1: glycerol kinase (EC 2.7.1.30). Genes: glpK (BBK82_18825, A0A1B2HJB9), glpK (BBK82_45185, A0A1B2HWK3)
  glycerol + ATP = sn-glycerol 3-phosphate + ADP + H(+) [RHEA:21644]
